Organism: Physcomitrium patens
Source: MapMan bin assignment (MapMan store resource 542)

ATP-dependent helicase (2):
pp3c2_24110v3.1, pp3c7_14910v3.1

Regulatory protein (GLE1) of LOS4 helicase (1):
pp3c9_21420v3.1

Regulatory protein (1):
pp3c13_12950v3.1

MapMan bin: RNA processing > RNA export > mRNA export regulation
Identifier: 16.3.4
Parent bin: RNA processing > RNA export
Child terms with annotated genes: RNA processing > RNA export > mRNA export regulation > ATP-dependent helicase (DBP5/LOS4) (2); RNA processing > RNA export > mRNA export regulation > regulatory protein (GLE1) of LOS4 helicase (1); RNA processing > RNA export > mRNA export regulation > regulatory protein (LNO1) (1)
